Organism: Allium sativum
Source: MapMan bin assignment (PLAZA 5.0)

Genes assigned to this bin (1):
- Asa7G00769

MapMan bin: DNA damage response > photoreactivation > class II photolyase (PHR1)
Identifier: 14.9.2
Parent bin: DNA damage response > photoreactivation
